Organism: Brassica rapa FPsc
Source: Brapa_FPscCyc table of 20180702 (computationally predicted pathway/genome database)

Reactions in order:
1. (2S)-naringenin + dioxygen + NADPH => (2S)-eriodictyol + NADP+ + H2O (EC 1.14.14.82)
   enzyme: naringenin 3'-hydroxylase, encoded by Brara.E00113, Brara.J02462, Brara.K01456
2. (2S)-eriodictyol + 2-oxoglutarate + dioxygen => luteolin + succinate + CO2 + H2O (EC 1.14.11.22)
   no enzyme is linked to this step in the database
3. H+ + (2S)-eriodictyol + NADPH + dioxygen => luteolin + NADP+ + 2 H2O (EC 1.14.13)
   no enzyme is linked to this step in the database
   follows step 1
4. (2S)-naringenin + 2-oxoglutarate + dioxygen => apigenin + succinate + CO2 + H2O + H+ (EC 1.14.11.22)
   no enzyme is linked to this step in the database
5. (2S)-naringenin + dioxygen + NADPH => apigenin + NADP+ + 2 H2O (EC 1.14.13)
   no enzyme is linked to this step in the database
6. H+ + apigenin + NADPH + dioxygen => luteolin + NADP+ + H2O (EC 1.14.13.21)
   enzyme: flavonoid 3'-monooxygenase, encoded by Brara.K01456, Brara.J02462, Brara.J00062, Brara.I05595, Brara.I05066, Brara.I04271, Brara.G03204, Brara.F00917, Brara.E00113, Brara.D02810, Brara.D00082
   follows step 4

Genes (11): Brara.E00113, Brara.J02462, Brara.K01456, Brara.J00062, Brara.I05595, Brara.I05066, Brara.I04271, Brara.G03204, Brara.F00917, Brara.D02810, Brara.D00082

This is the pathway luteolin biosynthesis

Identifier: PWY-5060
Pathway class: Flavone Biosynthesis
Linked pathways: (2S)-naringenin -> flavonoid biosynthesis
Evidence in the reference record: experimental
References: PMID 10652133, 3738520, 11130659, 11516175, 16137727, 2221917, 12782296, 11773526

Summary (from the reference record of this pathway):
General background: Flavones such as apigenin and luteolin represent one of the most abundant and important subclasses of the 9000 flavonoids described so far [PMID 10652133]. Flavones belong to the most widespread compounds in plants and have been found in all major land-plant lineages. The biosynthesis of flavones has been studied intensively because of their contribution to unique physiological and developmental processes in plants. Luteolin has a defined role as a signalling molecule involved in the induction and expression of nodulation genes [PMID 3738520]. Flavones in general have been demonstrated to be significantly involved in the evolvement of the preferred attractant for bee pollinators, i.e. blue flower colours which are restricted to the higher developed angiosperm plant families [PMID 11130659]. In addition, flavones possess antioxidative activity [PMID 11516175] frequently employed in the prevention of cancer and coronary heart disease [PMID 16137727]. About the pathway: The oxidation of flavanones to flavones is catalyzed by flavone synthases introducing a double bound between the C atoms 2 and 3 of the C-ring. Interestingly, the biosynthesis of flavone is carried out by two completely different flavone synthases, i.e. flavone synthase I (EC 1.14.11.22) and flavone synthase II. While flavone synthase II (FNS II), a membrane bound cytochrome P450 dependent monooxygenase is found in many plant families the soluble dioxygenase flavone synthase I (FNS I) has only been isolated from members of the Apiacea family to date [PMID 2221917]. FNS I belongs to the family of 2-oxoglutarate-dependent dioxygenases which are involved in many different metabolic processes of plants, bacteria, fungi and animals [PMID 11516175]. Among the five 2-oxoglutarate-dependent enzymes involved in flavonoid biosynthesis (compare flavonol biosynthesis) FNS I is considered highly pathway specific because of its distinct substrate specificity [PMID 12782296]. The flavone synthases I and II catalyze the 2,3-desaturation of the flavanone in one step, i.e. the formation of apigenin from naringnin and luteollin from eriodictyol, respectively (this pathway). Although it had been suggested that FSN I may catalyze a sequential C3 hydroxylation and dehydration a vicinal desaturation without the release of a free intermediate was experimentally verified [PMID 12782296]. The formation of the dihydroxylated B-ring compound luteolin requires an additional hydroxylation step carried out by the cytochrome P450 dependent monooxygenase flavonoid 3'(β)-hydroxylase [PMID 11773526]. The two possible routes leading to luteolin (via eridictyol or apigenin) are displayed in this pathway.
